Cobalamin transport and metabolism - Prosthecochloris aestuarii
KEGG pathway paa04980
Organism: Prosthecochloris aestuarii (Prokaryotes > Bacteria > Chlorobiota > Prosthecochloris)
Projected from a reference pathway through KEGG orthologs, so not all of it need apply to this organism.
Class: Organismal Systems > Digestive system

## Interactions and regulation (reference wiring, genes placed by orthology)
- Paes_0326 [MMAB] activates Cob(II)alamin by binding.
- Cobamide coenzyme activates Paes_0875 [MUT].
- Cobamide coenzyme binds Paes_0874 [MMAA].
- Paes_0874 [MMAA] binds Paes_0875 [MUT].

## Genes
- Paes_0326: ATP/cobalamin adenosyltransferase [K00798; EC 2.5.1.17]
- Paes_0874: LAO/AO transport system ATPase [K07588; EC 3.6.5.-]
- Paes_0875: methylmalonyl-CoA mutase, large subunit [K01847; EC 5.4.99.2]
- Paes_1894: methionine synthase [K00548; EC 2.1.1.13]

## Compounds on the reference map, across all species
L-Methionine; Succinyl-CoA; Tetrahydrofolate; L-Homocysteine; Cobamide coenzyme; 5-Methyltetrahydrofolate; Cob(II)alamin; (R)-Methylmalonyl-CoA; Cyanocobalamin; [Methionine synthase]-cob(II)alamin; [Methionine synthase]-methylcob(III)alamin; Methylcobalamin; Hydroxocobalamin; [Methionine synthase]-cob(I)alamin

## Related pathways
- Cysteine and methionine metabolism; Valine, leucine and isoleucine degradation; One carbon pool by folate
